L-proline degradation into L-glutamate in Pseudogracilibacillus auburnensis

Class: Amino-acid degradation. Proteins placed by automatic annotation (unreviewed entries).

Sub-pathway: L-glutamate from L-proline
Step 1 of 2: proline dehydrogenase (EC 1.5.5.2). Genes: DFR56_12810 (A0A2V3VGT7), DFR56_12919 (A0A2V3VK06), DFR56_11364 (A0A2V3VT46)
  L-proline + a quinone = (S)-1-pyrroline-5-carboxylate + a quinol + H(+) [RHEA:23784]
Step 2 of 2: L-glutamate gamma-semialdehyde dehydrogenase (EC 1.2.1.88). Genes: rocA (DFR56_101538, A0A2V3WBU6)
  L-glutamate 5-semialdehyde + NAD(+) + H2O = L-glutamate + NADH + 2 H(+) [RHEA:30235]
